Organism: Glaciimonas immobilis. Proteins placed by automatic annotation (unreviewed entries).

Sub-pathway: glutaryl-CoA from L-lysine
Step 6 of 6: dihydrolipoyllysine-residue succinyltransferase (EC 2.3.1.61). Genes: HNR39_000817 (A0A840RL69)
  N(6)-[(R)-dihydrolipoyl]-L-lysyl-[protein] + succinyl-CoA = N(6)-[(R)-S(8)-succinyldihydrolipoyl]-L-lysyl-[protein] + CoA [RHEA:15213]

Pathway: L-lysine degradation via saccharopine pathway (amino-acid degradation) in Glaciimonas immobilis.
